Pectin degradation in Endobacterium cereale

Class: Glycan metabolism. Proteins placed by automatic annotation (unreviewed entries).

Sub-pathway: 2-dehydro-3-deoxy-D-gluconate from pectin
Step 4 of 5: 5-dehydro-4-deoxy-D-glucuronate isomerase (EC 5.3.1.17). Genes: kduI (GAO09_03300, A0A6A8A758), kduI (GAO09_13590, A0A6A8ACW5), kduI (GAO09_21525, A0A6A8AFS3)
  5-dehydro-4-deoxy-D-glucuronate = 3-deoxy-D-glycero-2,5-hexodiulosonate [RHEA:23896]
